One subsystem of 16bestgem Dictyota dichotoma MALE, a genome-scale metabolic model of Dictyota dichotoma: 3 reactions and 11 genes.

1. AMP:pyrophosphate phosphoribosyltransferase
   adenine + 5-phospho-α-D-ribose 1-diphosphate => AMP + diphosphate  (cytosol)
   Genes: D_dichotoma_M_contig353_11959_1

2. Pyrophosphate phosphohydrolase
   H2O + diphosphate => H+ + 2 phosphate  (cytosol)
   Genes: (D_dichotoma_M_contig1087_743_1) or (D_dichotoma_M_contig973_20420_1) or (D_dichotoma_M_contig2118_6941_1) or (D_dichotoma_M_contig4853_14983_1) or (D_dichotoma_M_contig828_19070_1) or (D_dichotoma_M_contig2006_6351_1) or (D_dichotoma_M_contig83_19097_1) or (D_dichotoma_M_contig2293_7731_1) or (D_dichotoma_M_contig31_10723_1)

3. phosphoribosyl 1,2-cyclic phosphodiesterase
   5-phospho-α-D-ribose 1,2-cyclic phosphate + H2O => H+ + α-D-ribose 1,5-bisphosphate  (cytosol)
   Genes: D_dichotoma_M_contig3867_12794_1

Genes: D_dichotoma_M_contig353_11959_1, D_dichotoma_M_contig1087_743_1, D_dichotoma_M_contig973_20420_1, D_dichotoma_M_contig2118_6941_1, D_dichotoma_M_contig4853_14983_1, D_dichotoma_M_contig828_19070_1, D_dichotoma_M_contig2006_6351_1, D_dichotoma_M_contig83_19097_1, D_dichotoma_M_contig2293_7731_1, D_dichotoma_M_contig31_10723_1, D_dichotoma_M_contig3867_12794_1

Subsystem: (aminomethyl)phosphonate degradation